# Nutrient uptake > transition metal homeostasis > transport > iron cation transporter (MAR1)

Organism: Beta vulgaris subsp. vulgaris
Source: MapMan bin assignment (MapMan store resource 534)

Genes assigned to this bin (1):
- bv4_080430_kpwm

Identifier: 25.4.4.14
Parent bin: Nutrient uptake > transition metal homeostasis > transport
